Hormone signaling - Nymphalis io (European peacock)
KEGG pathway niq04081
Organism: Nymphalis io (European peacock) (Eukaryotes > Animals > Insects > Lepidoptera)
Projected from a reference pathway through KEGG orthologs, so not all of it need apply to this organism.
Only part of this genome's gene assignments is listed here.
Class: Environmental Information Processing > Signaling molecules and interaction

[Interactions and regulation (reference wiring, genes placed by orthology)]
Galphaq group (Galphaq, Gbeta13F, Gbeta5, Ggamma30A) activates norpA/Plc21C.
Urodilatin activates Gcy/126774796 [NPR1].
Gcy/126774796 [NPR1] activates 3',5'-Cyclic GMP.
3',5'-Cyclic GMP activates for/126769856 [PRKG1].
Dh44-R2 activates Galphaq group, Galphao group (Galphao, Gbeta13F, Gbeta5, Ggamma30A) and Galphas group (Galphas, Gbeta13F, Gbeta5, Ggamma30A).
Galphas group activates rut group (rut, Ac3, Adcy8, Ac13E, 126774451 [ADCY2], 126780709 [ADCY5]).
rut group activates 3',5'-Cyclic AMP.
3',5'-Cyclic AMP activates Pka-C1 group (Pka-C1, 126768172 [PKA], 126768174 [PKA], 126780523 [PKA]).
Galphao group inhibits rut group.
NGR-A5 activates Galphaq group and Galphas group.
Dopamine activates Dopr1, 126769776 [DRD2] and the complex of Dopr1 + 126769776 [DRD2].
126769776 [DRD2] activates Galphao group.
Dopr1 activates Galphas group.
Dopr1 activates Galphaq group.
Dopr1 binds 126769776 [DRD2].
Galphao group activates NOS1/Nos.
Lgr1 activates Galphas group and Galphaq group.
hop activates Stat92E.
NGR-A9 activates Galphaq group and cta group (cta, Gbeta13F, Gbeta5, Ggamma30A).
cta group activates Rho1.
Mad activates Med.
Src64B activates Pi3K92E/Pi3K21B.

[Genes]
Pi3K92E (126769953): phosphatidylinositol 4,5-bisphosphate 3-kinase catalytic subunit delta isoform [K00922; EC 2.7.1.153]
Pi3K21B (126771312): LOW QUALITY PROTEIN: phosphatidylinositol 3-kinase regulatory subunit alpha [K02649]
Dopr1 (126778211): dopamine receptor D1 [K04144]
126769776: dopamine receptor D2 [K04145]
NGR-A9 (126781923): cholecystokinin A receptor [K04194]
NGR-A5 (126777186): hypocretin (orexin) receptor 2 [K04239]
Lgr1 (126773720): thyrotropin receptor [K04249]
126768172: cAMP-dependent protein kinase catalytic subunit 1-like [K04345; EC 2.7.11.11]
126768174: cAMP-dependent protein kinase catalytic subunit alpha-like [K04345; EC 2.7.11.11]
Pka-C1 (126772374): cAMP-dependent protein kinase catalytic subunit 1 [K04345; EC 2.7.11.11]
126780523: cAMP-dependent protein kinase catalytic subunit alpha-like [K04345; EC 2.7.11.11]
cta (126770207): guanine nucleotide-binding protein subunit alpha homolog [K04346]
hop (126774815): tyrosine-protein kinase hopscotch isoform X1 [K04447; EC 2.7.10.2]
Med (126776568): mothers against decapentaplegic homolog 4 [K04501]
Rho1 (126774800): ras-like GTP-binding protein Rho1 isoform X1 [K04513]
InR (126775688): insulin receptor isoform X1 [K04527; EC 2.7.10.1]
Galphao (126774859): guanine nucleotide-binding protein G(o) subunit alpha isoform X1 [K04534]
Gbeta13F (126777906): guanine nucleotide-binding protein G(I)/G(S)/G(T) subunit beta-1 [K04536]
Gbeta5 (126775144): guanine nucleotide-binding protein subunit beta-5 [K04539]
Ggamma30A (126770978): guanine nucleotide-binding protein G(I)/G(S)/G(O) subunit gamma-13 [K04547]
Dh44-R2 (126775120): corticotropin releasing hormone receptor 1 [K04578]
Galphas (126777374): guanine nucleotide-binding protein G(s) subunit alpha [K04632]
Galphaq (126768986): G protein alpha q subunit isoform X1 [K04634]
sax (126777053): activin receptor type-1 isoform X1 [K04675; EC 2.7.11.30]
Mad (126771469): mothers against decapentaplegic homolog 1 [K04676]
Src64B (126774397): tyrosine-protein kinase Src64B isoform X1 [K05704; EC 2.7.10.2]
norpA (126769442): 1-phosphatidylinositol 4,5-bisphosphate phosphodiesterase isoform X1 [K05858; EC 3.1.4.11]
Plc21C (126771233): 1-phosphatidylinositol 4,5-bisphosphate phosphodiesterase classes I and II [K05858; EC 3.1.4.11]
AdipoR (126776846): adiponectin receptor [K07297]
Lkb1 (126768822): serine/threonine-protein kinase stk11 isoform X1 [K07298; EC 2.7.11.1]
126769856: cGMP-dependent protein kinase 1-like [K07376; EC 2.7.11.12]
for (126771824): cGMP-dependent protein kinase, isozyme 2 forms cD5/T2 isoform X1 [K07376; EC 2.7.11.12]
rut (126770280): Ca(2+)/calmodulin-responsive adenylate cyclase isoform X1 [K08041; EC 4.6.1.1]
126774451: adenylate cyclase type 2-like isoform X1 [K08042; EC 4.6.1.1]
Ac3 (126780236): adenylate cyclase type 3 [K08043; EC 4.6.1.1]
126780709: adenylate cyclase type 6 isoform X1 [K08045; EC 4.6.1.1]
Adcy8 (126776308): adenylyl cyclase 78C [K08048; EC 4.6.1.1]
Ac13E (126781819): adenylate cyclase type 9 [K08049; EC 4.6.1.1]
kar (126772208): MFS transporter, MCT family, solute carrier family 16 (monocarboxylic acid transporters), member 10 [K08187]
Stat92E (126779907): signal transducer and activator of transcription 5B [K11224]
126774796: atrial natriuretic peptide receptor 1 [K12323; EC 4.6.1.2]
Gcy (126776469): atrial natriuretic peptide receptor 1 isoform X1 [K12323; EC 4.6.1.2]
NOS1 (126769943): nitric oxide synthase-like [K13240; EC 1.14.13.39]
Nos (126769944): nitric oxide synthase-like protein [K13240; EC 1.14.13.39]
tkv (126771617): bone morphogenetic protein receptor type-1B isoform X1 [K13578; EC 2.7.11.30]
